A KEGG organism pathway
Organism: Amphiura filiformis (Eukaryotes > Animals > other Deuterostomes > Echinoderms)
Genes are placed on KEGG's reference pathway by orthology. The organism may not use every step.
Only part of this genome's gene assignments is listed here.

## Reactions
- cis-4-Hydroxy-D-proline => 1-Pyrroline-4-hydroxy-2-carboxylate. cis-4-Hydroxy-D-proline + Oxygen <=> 1-Pyrroline-4-hydroxy-2-carboxylate + Hydrogen peroxide (R04221, EC 1.4.3.3). Catalysed by D-amino-acid oxidase: 140166337.
- D-Ornithine => 5-Amino-2-oxopentanoic acid. D-Ornithine + H2O + Oxygen <=> 5-Amino-2-oxopentanoic acid + Ammonia + Hydrogen peroxide (R02457, EC 1.4.3.3). Catalysed by D-amino-acid oxidase: 140166337.
- D-Arginine => 5-Guanidino-2-oxopentanoate. D-Arginine + H2O + Oxygen <=> 5-Guanidino-2-oxopentanoate + Ammonia + Hydrogen peroxide (R02923, EC 1.4.3.3). Catalysed by D-amino-acid oxidase: 140166337.
- D-Aspartate => Oxaloacetate. D-Aspartate + H2O + Oxygen <=> Oxaloacetate + Ammonia + Hydrogen peroxide (R00359, EC 1.4.3.1). Catalysed by D-aspartate oxidase: 140166664.
- D-Glutamine => D-Glutamate. D-Glutamine + H2O <=> D-Glutamate + Ammonia (R01579, EC 3.5.1.2). Catalysed by glutaminase: 140162861.
- D-Cysteine => Pyruvate. D-Cysteine + H2O <=> Hydrogen sulfide + Ammonia + Pyruvate (R01874, EC 4.4.1.15). Catalysed by D-cysteine desulfhydrase: 140145033, 140146423.
- D-Proline => 1-Pyrroline-2-carboxylate. D-Proline + Oxygen <=> 1-Pyrroline-2-carboxylate + Hydrogen peroxide (R02894, EC 1.4.3.3). Catalysed by D-amino-acid oxidase: 140166337.

The pathway described above: D-Amino acid metabolism - Amphiura filiformis
KEGG pathway afil00470
Class: Metabolism > Metabolism of other amino acids
